Pathway: Pyruvate metabolism - Pseudarthrobacter chlorophenolicus
KEGG pathway ach00620
Organism: Pseudarthrobacter chlorophenolicus (Prokaryotes > Bacteria > Actinomycetota > Pseudarthrobacter)
Projected from a reference pathway through KEGG orthologs, so not all of it need apply to this organism.
Class: Metabolism > Carbohydrate metabolism

## Pyruvate oxidation, pyruvate => acetyl-CoA (module M00307, complete in this genome)
Step 1: Pyruvate + Thiamin diphosphate => 2-(alpha-Hydroxyethyl)thiamine diphosphate. Pyruvate + Thiamin diphosphate <=> 2-(alpha-Hydroxyethyl)thiamine diphosphate + CO2 (R00014, EC 1.2.4.1). Catalysed by pyruvate dehydrogenase E1 component: Achl_2203, Achl_3195.
Step 2: 2-(alpha-Hydroxyethyl)thiamine diphosphate + Enzyme N6-(lipoyl)lysine <=> [Dihydrolipoyllysine-residue acetyltransferase] S-acetyldihydrolipoyllysine + Thiamin diphosphate (R03270, EC 1.2.4.1). Catalysed by pyruvate dehydrogenase E1 component: Achl_2203, Achl_3195.
Step 3: [Dihydrolipoyllysine-residue acetyltransferase] S-acetyldihydrolipoyllysine <=> Acetyl-CoA + Enzyme N6-(dihydrolipoyl)lysine. Acetyl-CoA + Enzyme N6-(dihydrolipoyl)lysine <=> CoA + [Dihydrolipoyllysine-residue acetyltransferase] S-acetyldihydrolipoyllysine (R02569, EC 2.3.1.12). Catalysed by pyruvate dehydrogenase E2 component (dihydrolipoyllysine-residue acetyltransferase): Achl_1605.
- Alternative to steps 1-3: Pyruvate => Acetyl-CoA. Pyruvate + CoA + NAD+ <=> Acetyl-CoA + CO2 + NADH + H+ (R00209, EC 1.2.1.104). Catalysed by pyruvate dehydrogenase E1 component: Achl_2203, Achl_3195; dihydrolipoyl dehydrogenase: Achl_1606; pyruvate dehydrogenase E2 component (dihydrolipoyllysine-residue acetyltransferase): Achl_1605.
Step 4: Enzyme N6-(dihydrolipoyl)lysine <=> Enzyme N6-(lipoyl)lysine. Enzyme N6-(dihydrolipoyl)lysine + NAD+ <=> Enzyme N6-(lipoyl)lysine + NADH + H+ (R07618, EC 1.8.1.4). Catalysed by dihydrolipoyl dehydrogenase: Achl_1606.

## Phosphate acetyltransferase-acetate kinase pathway, acetyl-CoA => acetate (module M00579, complete in this genome)
Step 1: Acetyl-CoA <=> Acetyl phosphate. Acetyl-CoA + Orthophosphate <=> CoA + Acetyl phosphate (R00230, EC 2.3.1.8). Catalysed by phosphate acetyltransferase: Achl_3046.
Step 2: Acetyl phosphate <=> Acetate. ATP + Acetate <=> ADP + Acetyl phosphate (R00315, EC 2.7.2.1). Catalysed by acetate kinase: Achl_3044.

## Further reactions
- Phosphoenolpyruvate => Oxaloacetate. Orthophosphate + Oxaloacetate <=> H2O + Phosphoenolpyruvate + CO2 (R00345, EC 4.1.1.31). Catalysed by phosphoenolpyruvate carboxylase: Achl_0742.
- Pyruvate <=> Phosphoenolpyruvate. ATP + Pyruvate + H2O <=> AMP + Phosphoenolpyruvate + Orthophosphate (R00199, EC 2.7.9.2). Catalysed by pyruvate, water dikinase: Achl_0121, Achl_2080.
- Phosphoenolpyruvate => Pyruvate. ATP + Pyruvate <=> ADP + Phosphoenolpyruvate (R00200, EC 2.7.1.40). Catalysed by pyruvate kinase: Achl_1688.
- Acetyl phosphate => Acetate. Acetyl phosphate + H2O <=> Acetate + Orthophosphate (R00317, EC 3.6.1.7). Catalysed by acylphosphatase: Achl_0999.
- Acetate <=> Acetyl adenylate. ATP + Acetate <=> Diphosphate + Acetyl adenylate (R00316, EC 6.2.1.1). Catalysed by acetyl-CoA synthetase: Achl_3168.
- Acetyl adenylate <=> Acetyl-CoA. Acetyl adenylate + CoA <=> AMP + Acetyl-CoA (R00236, EC 6.2.1.1). Catalysed by acetyl-CoA synthetase: Achl_3168.
- Acetyl-CoA => Acetoacetyl-CoA. 2 Acetyl-CoA <=> CoA + Acetoacetyl-CoA (R00238, EC 2.3.1.9). Catalysed by acetyl-CoA C-acetyltransferase: Achl_0646, Achl_1852, Achl_1891, Achl_2699.
- (S)-Malate <=> Pyruvate. (S)-Malate + NAD+ <=> Pyruvate + CO2 + NADH + H+ (R00214, EC 1.1.1.38). Catalysed by malate dehydrogenase (oxaloacetate-decarboxylating): Achl_3211, Achl_3773.
- Pyruvate => Oxaloacetate. ATP + Pyruvate + HCO3- <=> ADP + Orthophosphate + Oxaloacetate (R00344, EC 6.4.1.1). Catalysed by pyruvate carboxylase: Achl_1547.
- Pyruvate => Acetate. Pyruvate + Ubiquinone + H2O <=> Acetate + Ubiquinol + CO2 (R03145, EC 1.2.5.1). Catalysed by pyruvate dehydrogenase (quinone): Achl_0720.
- Acetyl-CoA => Malonyl-CoA. ATP + Acetyl-CoA + HCO3- <=> ADP + Orthophosphate + Malonyl-CoA (R00742, EC 6.4.1.2). Catalysed by acetyl-CoA/propionyl-CoA/long-chain acyl-CoA carboxylase, biotin carboxylase, biotin carboxyl carrier protein: Achl_0174.
- Acetyl-CoA => alpha-Isopropylmalate. alpha-Isopropylmalate + CoA <=> Acetyl-CoA + 3-Methyl-2-oxobutanoic acid + H2O (R01213, EC 2.3.3.13). Catalysed by 2-isopropylmalate synthase: Achl_1963.
- Phosphoenolpyruvate => Pyruvate. Nucleoside triphosphate + Pyruvate <=> NDP + Phosphoenolpyruvate (R02320, EC 2.7.1.40). Catalysed by pyruvate kinase: Achl_1688.
- Oxaloacetate <=> Phosphoenolpyruvate. GTP + Oxaloacetate <=> GDP + Phosphoenolpyruvate + CO2 (R00431, EC 4.1.1.32). Catalysed by phosphoenolpyruvate carboxykinase (GTP): Achl_0814.
- Oxaloacetate <=> Phosphoenolpyruvate. ITP + Oxaloacetate <=> IDP + Phosphoenolpyruvate + CO2 (R00726, EC 4.1.1.32). Catalysed by phosphoenolpyruvate carboxykinase (GTP): Achl_0814.
- (S)-Malate <=> Fumarate. (S)-Malate <=> Fumarate + H2O (R01082, EC 4.2.1.2). Catalysed by fumarate hydratase, class II: Achl_1252.
- (S)-Malate <=> Oxaloacetate. (S)-Malate + FAD <=> Oxaloacetate + FADH2 (R01257, EC 1.1.5.4). Catalysed by malate dehydrogenase (quinone): Achl_2286.
- (S)-Lactate => Pyruvate. (S)-Lactate + 2 Ferricytochrome c <=> Pyruvate + 2 Ferrocytochrome c + 2 H+ (R00196, EC 1.1.2.3). Catalysed by L-lactate dehydrogenase (cytochrome): Achl_3141.
- Ethanol <=> Acetaldehyde. Ethanol + NADP+ <=> Acetaldehyde + NADPH + H+ (R00746, EC 1.1.1.2). Catalysed by alcohol dehydrogenase (NADP+): Achl_2369, Achl_3275.
- Acetaldehyde <=> Acetate. Acetaldehyde + NAD+ + H2O <=> Acetate + NADH + H+ (R00710, EC 1.2.1.3). Catalysed by aldehyde dehydrogenase (NAD+): Achl_3333.
- Acetaldehyde <=> Acetate. Acetaldehyde + NADP+ + H2O <=> Acetate + NADPH + H+ (R00711, EC 1.2.1.-). Catalysed by aldehyde dehydrogenase: Achl_2788.
- Ethanol <=> Acetaldehyde. Ethanol + NAD+ <=> Acetaldehyde + NADH + H+ (R00754, EC 1.1.1.1). Catalysed by alcohol dehydrogenase, propanol-preferring: Achl_1768, Achl_2787.

## Other genes on the map
- Achl_0710: malate synthase
- Achl_3212: malate synthase
- Achl_0208: beta-lactamase domain protein

## Modules complete in this genome
- Phosphate acetyltransferase-acetate kinase pathway, acetyl-CoA => acetate (M00579)
- Pyruvate oxidation, pyruvate => acetyl-CoA (M00307)
